One subsystem of AGORA2 Pantoea agglomerans 3, a genome-scale metabolic model of Pantoea agglomerans 3, version 2.01: 13 reactions and 11 genes.
Reactions are grouped by the subsystem they have in other AGORA2 strains.

1. Erythrose 4-phosphate dehydrogenase, EC 1.2.1.72
   D-Erythrose 4-phosphate + H2O + NAD+ <=> 4-Phospho-D-erythronate + 2 H+ + NADH  (cytoplasm)
   Genes: Pantoea_agglomerans_3__.RAST.CDS.952 or Pantoea_agglomerans_3__.RAST.CDS.3735
   MetaNetX MNXR1822

2. Erythronate 4-phosphate (4per) dehydrogenase, EC 1.1.1.290
   4-Phospho-D-erythronate + NAD+ <=> H+ + NADH + 2-Oxo-3-hydroxy-4-phosphobutanoate  (cytoplasm)
   Genes: Pantoea_agglomerans_3__.RAST.CDS.421
   MetaNetX MNXR4160

3. O-Phospho-4-hydroxy-L-threonine:2-oxoglutarate aminotransferase, EC 2.6.1.52
   L-glutamate + 2-Oxo-3-hydroxy-4-phosphobutanoate <=> 2-Oxoglutarate + O-Phospho-4-hydroxy-L-threonine  (cytoplasm)
   Genes: Pantoea_agglomerans_3__.RAST.CDS.1793
   MetaNetX MNXR32039

4. 4-Hydroxy-L-threonine synthase, EC 4.2.3.1
   H2O + O-Phospho-4-hydroxy-L-threonine => 4-Hydroxy-L-threonine + phosphate  (cytoplasm)
   Genes: Pantoea_agglomerans_3__.RAST.CDS.2470
   MetaNetX MNXR239

5. NAD-dependent threonine 4-phosphate dehydrogenase, EC 1.1.1.262
   NAD+ + O-Phospho-4-hydroxy-L-threonine <=> 2-Amino-3-oxo-4-phosphonooxybutyrate + H+ + NADH  (cytoplasm)
   Genes: Pantoea_agglomerans_3__.RAST.CDS.2444 or Pantoea_agglomerans_3__.RAST.CDS.2374
   MetaNetX MNXR85368

6. pyridoxine 5-phosphate synthase, EC 2.6.99.2
   3-Amino-2-oxopropyl phosphate + 1-deoxy-D-xylulose 5-phosphate => 2 H2O + H+ + Pyridoxine 5-phosphate + phosphate  (cytoplasm)
   Genes: Pantoea_agglomerans_3__.RAST.CDS.207
   MetaNetX MNXR8716

7. Pyridoxine 5-Phosphate Oxidase, EC 1.4.3.5
   O2 + Pyridoxine 5-phosphate => Hydrogen peroxide + Pyridoxal 5-phosphate  (cytoplasm)
   Genes: Pantoea_agglomerans_3__.RAST.CDS.4475 or Pantoea_agglomerans_3__.RAST.CDS.1299
   MetaNetX MNXR4138

8. pyridoxine 5-phosphate oxidase (anaerboic, EC 1.4.3.5
   NAD+ + Pyridoxine 5-phosphate => H+ + NADH + Pyridoxal 5-phosphate  (cytoplasm)

9. Pyridoxine biosynthesis glutamine amidotransferase, EC 2.4.2.-
   Glyceraldehyde 3-phosphate + L-glutamine + D-ribulose 5-phosphate(2-) => L-glutamate + 3 H2O + H+ + phosphate + Pyridoxal 5-phosphate  (cytoplasm)
   MetaNetX MNXR79873

10. Pyridoxamine Kinase, EC 2.7.1.35
   ATP + Pyridoxamine => ADP + H+ + Pyridoxamine 5-phosphate  (cytoplasm)
   Genes: Pantoea_agglomerans_3__.RAST.CDS.1297
   Rhea 25107; KEGG R02493; MetaNetX MNXR103357

11. Pyridoxamine 5-Phosphate Oxidase, EC 1.4.3.5
   H2O + O2 + Pyridoxamine 5-phosphate => Hydrogen peroxide + Ammonium + Pyridoxal 5-phosphate  (cytoplasm)
   Genes: Pantoea_agglomerans_3__.RAST.CDS.1299 or Pantoea_agglomerans_3__.RAST.CDS.4475
   MetaNetX MNXR84084

12. Pyridoxal Kinase, EC 2.7.1.35
   ATP + Pyridoxal => ADP + H+ + Pyridoxal 5-phosphate  (cytoplasm)
   Genes: Pantoea_agglomerans_3__.RAST.CDS.1297
   Rhea 10227; KEGG R00174; MetaNetX MNXR103361

13. Pyridoxine Kinase, EC 2.7.1.35
   ATP + Pyridoxine => ADP + H+ + Pyridoxine 5-phosphate  (cytoplasm)
   Genes: Pantoea_agglomerans_3__.RAST.CDS.1297
   Rhea 25111; KEGG R01909; MetaNetX MNXR103362

Genes: Pantoea_agglomerans_3__.RAST.CDS.2470, Pantoea_agglomerans_3__.RAST.CDS.952, Pantoea_agglomerans_3__.RAST.CDS.3735, Pantoea_agglomerans_3__.RAST.CDS.1793, Pantoea_agglomerans_3__.RAST.CDS.4475, Pantoea_agglomerans_3__.RAST.CDS.1299, Pantoea_agglomerans_3__.RAST.CDS.207, Pantoea_agglomerans_3__.RAST.CDS.421, Pantoea_agglomerans_3__.RAST.CDS.2444, Pantoea_agglomerans_3__.RAST.CDS.2374, Pantoea_agglomerans_3__.RAST.CDS.1297

Subsystem: Vitamin B6 metabolism